Organism: Pisum sativum
Source: MapMan bin assignment (PLAZA 5.0)

Genes assigned to this bin (2):
- Psat2g053360
- Psat6g045000

MapMan bin: RNA biosynthesis > RNA polymerase II-dependent transcription > transcription co-activation > MEDIATOR complex > tail module > component MED23
Identifier: 15.3.4.4.3.7
Parent bin: RNA biosynthesis > RNA polymerase II-dependent transcription > transcription co-activation > MEDIATOR complex > tail module
